Acetyl-CoA biosynthesis in Brenneria rubrifaciens

Class: Metabolic intermediate biosynthesis. Proteins placed by automatic annotation (unreviewed entries).

Sub-pathway: acetyl-CoA from acetate
Step 1 of 2: acetate kinase (EC 2.7.2.1). Genes: ackA (EH207_11855, A0A4P8QQ02)
  acetate + ATP = acetyl phosphate + ADP [RHEA:11352]
Step 2 of 2: phosphate acetyltransferase (EC 2.3.1.8). Genes: EH207_11860 (A0A4P8QPS7)
  acetyl-CoA + phosphate = acetyl phosphate + CoA [RHEA:19521]
